Organism: Coffea canephora
Source: PlantRegMap
Method: promoter scan with the factor's binding motif, no further support

Genes with the motif in their promoter (244):
Cc00_g29540, Cc09_g08720, Cc00_g22420, Cc09_g01680, Cc00_g14730, Cc11_g03720, Cc04_g13300, Cc05_g12740, Cc02_g27350, Cc11_g03180, Cc05_g15910, Cc09_g01560, Cc02_g26300, Cc00_g12280, Cc02_g30110, Cc06_g16690, Cc01_g19910, Cc05_g06860, Cc00_g19480, Cc11_g05050, Cc11_g16840, Cc01_g14690, Cc01_g01660, Cc06_g21940, Cc03_g05410,
Cc00_g32670, Cc02_g16720, Cc04_g16130, Cc02_g26770, Cc04_g02650, Cc07_g04590, Cc01_g09350, Cc03_g09610, Cc00_g03980, Cc01_g05440, Cc01_g06170, Cc04_g07660, Cc05_g11070, Cc08_g13520, Cc10_g13350, Cc00_g35870, Cc03_g04050, Cc06_g14400, Cc00_g22140, Cc11_g12940, Cc09_g04060, Cc00_g07520, Cc04_g09710, Cc02_g27990, Cc11_g00960,
Cc06_g17290, Cc00_g13510, Cc00_g16460, Cc01_g16400, Cc01_g05790, Cc07_g03890, Cc03_g05600, Cc07_g13100, Cc04_g05830, Cc05_g15340, Cc06_g11760, Cc02_g37010, Cc06_g01410, Cc03_g14160, Cc00_g13670, Cc00_g13310, Cc02_g36710, Cc04_g00340, Cc10_g14430, Cc00_g03940, Cc04_g07580, Cc03_g07510, Cc00_g10870, Cc11_g09960, Cc06_g12250,
Cc04_g13820, Cc00_g20710, Cc06_g22240, Cc04_g04840, Cc06_g14710, Cc06_g00120, Cc03_g07400, Cc10_g03060, Cc04_g04170, Cc02_g00580, Cc00_g15020, Cc07_g20010, Cc01_g05770, Cc05_g10470, Cc05_g11660, Cc11_g16270, Cc02_g12570, Cc08_g08060, Cc02_g22730, Cc02_g32920, Cc11_g11050, Cc00_g15650, Cc10_g16370, Cc04_g15120, Cc00_g15030,
Cc01_g12160, Cc10_g07840, Cc06_g05430, Cc07_g08360, Cc07_g02320, Cc11_g08410, Cc03_g03780, Cc01_g03580, Cc07_g09720, Cc07_g01810, Cc06_g12970, Cc11_g03760, Cc08_g15660, Cc03_g08270, Cc02_g32980, Cc10_g02350, Cc08_g01400, Cc06_g17740, Cc05_g08540, Cc00_g11220, Cc01_g21980, Cc10_g03330, Cc04_g05840, Cc06_g17210, Cc06_g01810,
Cc02_g14260, Cc02_g37470, Cc11_g10120, Cc11_g01470, Cc00_g19730, Cc04_g06020, Cc00_g22480, Cc10_g02270, Cc09_g09160, Cc11_g15380, Cc01_g00680, Cc06_g05020, Cc01_g04300, Cc10_g06880, Cc00_g35700, Cc07_g00650, Cc02_g29550, Cc00_g04820, Cc01_g15560, Cc11_g14510, Cc04_g03430, Cc00_g27820, Cc04_g05200, Cc08_g09270, Cc07_g17590,
Cc07_g16610, Cc00_g06040, Cc03_g11650, Cc04_g07240, Cc02_g25210, Cc02_g17910, Cc02_g20160, Cc01_g17230, Cc05_g07250, Cc05_g11090, Cc08_g15610, Cc01_g00690, Cc02_g32910, Cc05_g06050, Cc07_g01880, Cc02_g01600, Cc04_g13370, Cc02_g11440, Cc10_g11080, Cc02_g21760, Cc09_g07980, Cc01_g00090, Cc01_g21830, Cc11_g12010, Cc06_g08730,
Cc01_g04720, Cc10_g04070, Cc11_g16950, Cc07_g07120, Cc07_g08110, Cc03_g11450, Cc03_g02760, Cc11_g13730, Cc02_g19120, Cc04_g14160, Cc03_g13930, Cc02_g10540, Cc03_g11440, Cc01_g10950, Cc02_g26320, Cc03_g14670, Cc00_g19610, Cc11_g14250, Cc01_g15090, Cc00_g15220, Cc08_g15000, Cc03_g10750, Cc02_g32990, Cc00_g09230, Cc08_g15410,
Cc03_g12520, Cc02_g16500, Cc11_g01210, Cc00_g01790, Cc00_g05920, Cc05_g13310, Cc10_g04690, Cc05_g11500, Cc10_g12280, Cc03_g01870, Cc00_g17960, Cc00_g29070, Cc01_g15510, Cc05_g07660, Cc00_g01120, Cc03_g14410, Cc00_g17970, Cc04_g09800, Cc02_g02270, Cc03_g10890, Cc06_g12440, Cc00_g20540, Cc01_g03120, Cc03_g07970, Cc01_g07140,
Cc02_g28690, Cc11_g01690, Cc07_g01260, Cc07_g13680, Cc09_g10720, Cc06_g13660, Cc04_g03560, Cc03_g05070, Cc06_g04940, Cc01_g12910, Cc02_g19800, Cc08_g06450, Cc02_g19320, Cc06_g05760, Cc03_g04380, Cc10_g09200, Cc09_g01460, Cc07_g09700, Cc04_g02530

Regulon: Cc01_g04200 targets
